A KEGG organism pathway
Organism: Candidatus Reidiella endopervernicosa (Prokaryotes > Bacteria > other Gammaproteobacteria > Reidiella)
Derived from the reference map by orthology, which does not show that the pathway is active here.

Reactions:
D-Ornithine <=> 5-Amino-2-oxopentanoic acid. D-Ornithine + 2-Oxo acid <=> 5-Amino-2-oxopentanoic acid + D-Amino acid (R02459, EC 2.6.1.21). Catalysed by D-alanine transaminase: HUE57_06530.
D-Arginine <=> 5-Guanidino-2-oxopentanoate. D-Arginine + 2-Oxo acid <=> 5-Guanidino-2-oxopentanoate + D-Amino acid (R02924, EC 2.6.1.21). Catalysed by D-alanine transaminase: HUE57_06530.
L-Alanine <=> D-Alanine (R00401, EC 5.1.1.1). Catalysed by alanine racemase: alr (HUE57_08205).
D-Alanine <=> Pyruvate. D-Alanine + 2-Oxoglutarate <=> Pyruvate + D-Glutamate (R01148, EC 2.6.1.21). Catalysed by D-alanine transaminase: HUE57_06530.
D-Alanine => D-Alanyl-D-alanine. ATP + 2 D-Alanine <=> ADP + Orthophosphate + D-Alanyl-D-alanine (R01150, EC 6.3.2.4). Catalysed by D-alanine-D-alanine ligase: HUE57_07820.
D-Alanine <=> Pyruvate. D-Amino acid + Pyruvate <=> 2-Oxo acid + D-Alanine (R01344, EC 2.6.1.21). Catalysed by D-alanine transaminase: HUE57_06530.
D-Glutamate => UDP-N-acetylmuramoyl-L-alanyl-D-glutamate. ATP + UDP-N-acetylmuramoyl-L-alanine + D-Glutamate <=> ADP + Orthophosphate + UDP-N-acetylmuramoyl-L-alanyl-D-glutamate (R02783, EC 6.3.2.9). Catalysed by UDP-N-acetylmuramoylalanine--D-glutamate ligase: HUE57_07790.
D-Phenylalanine <=> Phenylpyruvate. D-Phenylalanine + 2-Oxoglutarate <=> Phenylpyruvate + D-Glutamate (R01582, EC 2.6.1.21). Catalysed by D-alanine transaminase: HUE57_06530.
LL-2,6-Diaminoheptanedioate <=> meso-2,6-Diaminoheptanedioate (R02735, EC 5.1.1.7). Catalysed by diaminopimelate epimerase: dapF (HUE57_03305).
meso-2,6-Diaminoheptanedioate => L-Lysine. meso-2,6-Diaminoheptanedioate <=> L-Lysine + CO2 (R00451, EC 4.1.1.20). Catalysed by diaminopimelate decarboxylase: lysA (HUE57_03285).
D-Lysine => 6-Amino-2-oxohexanoate. D-Lysine + 2-Oxo acid <=> 6-Amino-2-oxohexanoate + D-Amino acid (R02851, EC 2.6.1.21). Catalysed by D-alanine transaminase: HUE57_06530.

Name of this pathway: D-Amino acid metabolism - Candidatus Reidiella endopervernicosa
KEGG pathway rev00470
Class: Metabolism > Metabolism of other amino acids
